Solute transport > carrier-mediated transport > MFS superfamily > PHT1 phosphate transporter
Arabidopsis thaliana, MapMan bin assignment (Mercator4 X4, Ensembl Plants 39)

Identifier: 24.2.2.6
Parent bin: Solute transport > carrier-mediated transport > MFS superfamily

Genes assigned to this bin (10):
- AT4G08878 (Major facilitator superfamily protein)
- AT4G08895 (inorganic phosphate transporter family protein)
- PHT1;1 (phosphate transporter 1;1)
- PHT1;2 (phosphate transporter 2)
- PHT1;3 (phosphate transporter 1;3)
- PHT1;5 (phosphate transporter 1;5)
- PHT1;6 (phosphate transporter 1;6)
- PHT1;7 (phosphate transporter 1;7)
- PHT1;8 (phosphate transporter 1;8)
- PHT1;9 (phosphate transporter 1;9)
